MapMan bin: DNA damage response > mismatch repair (MMR) > MSH2-x mismatch repair heterodimer components > component MSH2
Species: Medicago truncatula
Database: MapMan bin assignment (PLAZA 5.0)
Identifier: 14.7.1.1
Parent bin: DNA damage response > mismatch repair (MMR) > MSH2-x mismatch repair heterodimer components

Genes assigned to this bin (1):
- Medtr4g111945
